CTP biosynthesis via de novo pathway in Halioglobus maricola

Class: Pyrimidine metabolism. Proteins placed by automatic annotation (unreviewed entries).

Sub-pathway: UDP from UMP (UMPK route)
Step 1 of 1: UMP kinase (EC 2.7.4.22). Genes: pyrH (EY643_14065, A0A5P9NP58)
  UMP + ATP = UDP + ADP [RHEA:24400]

Sub-pathway: CTP from UDP
Step 2 of 2: CTP synthase (glutamine hydrolyzing) (EC 6.3.4.2). Genes: pyrG (EY643_07575, A0A5P9NI75)
  UTP + L-glutamine + ATP + H2O = CTP + L-glutamate + ADP + phosphate + 2 H(+) [RHEA:26426]
  UTP + NH4(+) + ATP = CTP + ADP + phosphate + 2 H(+) [RHEA:16597]
  L-glutamine + H2O = L-glutamate + NH4(+) [RHEA:15889]
